# Protein biosynthesis > ribosome biogenesis > small ribosomal subunit (SSU) > SSU processome > pre-40S ribosomal subunit nuclear assembly > UtpB module > assembly factor (UTP18)

Organism: Chlamydomonas reinhardtii
Source: MapMan bin assignment (PLAZA 5.0)

Genes assigned to this bin (1):
- CHLRE_06g255950v5 (uncharacterized protein)

Identifier: 17.1.3.2.1.3.1
Parent bin: Protein biosynthesis > ribosome biogenesis > small ribosomal subunit (SSU) > SSU processome > pre-40S ribosomal subunit nuclear assembly > UtpB module
